Lipoic acid metabolism - Streptomyces cyaneogriseus
KEGG pathway scw00785
Organism: Streptomyces cyaneogriseus (Prokaryotes > Bacteria > Actinomycetota > Streptomyces)
Derived from the reference map by orthology, which does not show that the pathway is active here.
Class: Metabolism > Metabolism of cofactors and vitamins

[Lipoic acid biosynthesis, plants and bacteria, octanoyl-ACP => dihydrolipoyl-E2/H (module M00881, complete in this genome)]
(1) Octanoyl-[acp] => [Lipoyl-carrier protein E2]-N6-octanoyl-L-lysine. Octanoyl-[acp] + Lipoyl-carrier protein E2 <=> [Lipoyl-carrier protein E2]-N6-octanoyl-L-lysine + Acyl-carrier protein (R12427, EC 2.3.1.181). Catalysed by lipoyl(octanoyl) transferase: TU94_09540.
(2) [Lipoyl-carrier protein E2]-N6-octanoyl-L-lysine => Enzyme N6-(dihydrolipoyl)lysine. [Lipoyl-carrier protein E2]-N6-octanoyl-L-lysine + [Fe-S] cluster scaffold protein carrying a [4Fe-4S]2+ cluster + 2 S-Adenosyl-L-methionine + 2 Reduced [2Fe-2S] ferredoxin + 8 H+ <=> Enzyme N6-(dihydrolipoyl)lysine + [Fe-S] cluster scaffold protein + 2 Hydrogen sulfide + 4 Fe2+ + 2 L-Methionine + 2 5'-Deoxyadenosine + 2 Oxidized [2Fe-2S] ferredoxin (R12423, EC 2.8.1.8). Catalysed by lipoyl synthase: TU94_09545.
(3) From the substrate of step 1: Octanoyl-[acp] => [Glycine cleavage system H]-N6-octanoyl-L-lysine. Octanoyl-[acp] + Glycine cleavage system H <=> [Glycine cleavage system H]-N6-octanoyl-L-lysine + Acyl-carrier protein (R12428, EC 2.3.1.181). Catalysed by lipoyl(octanoyl) transferase: TU94_09540.
(4) [Glycine cleavage system H]-N6-octanoyl-L-lysine => Dihydrolipoylprotein. [Glycine cleavage system H]-N6-octanoyl-L-lysine + [Fe-S] cluster scaffold protein carrying a [4Fe-4S]2+ cluster + 2 S-Adenosyl-L-methionine + 2 Reduced [2Fe-2S] ferredoxin + 8 H+ <=> Dihydrolipoylprotein + [Fe-S] cluster scaffold protein + 2 Hydrogen sulfide + 4 Fe2+ + 2 L-Methionine + 2 5'-Deoxyadenosine + 2 Oxidized [2Fe-2S] ferredoxin (R12424, EC 2.8.1.8). Catalysed by lipoyl synthase: TU94_09545.

[Further reactions]
- (R)-Lipoate => Lipoyl-AMP. ATP + (R)-Lipoate <=> Diphosphate + Lipoyl-AMP (R07770, EC 6.3.1.20). Catalysed by lipoate---protein ligase: TU94_27195.
- Octanoic acid => [Lipoyl-carrier protein E2]-N6-octanoyl-L-lysine. ATP + Octanoic acid + Lipoyl-carrier protein E2 <=> [Lipoyl-carrier protein E2]-N6-octanoyl-L-lysine + AMP + Diphosphate (R12429, EC 6.3.1.20). Catalysed by lipoate---protein ligase: TU94_27195.
- (R)-Lipoate => Lipoylprotein. ATP + (R)-Lipoate + Glycine cleavage system H <=> Lipoylprotein + AMP + Diphosphate (R12433, EC 6.3.1.20). Catalysed by lipoate---protein ligase: TU94_27195.
- Dihydrolipoate => Dihydrolipoyl-AMP. ATP + Dihydrolipoate <=> Dihydrolipoyl-AMP + Diphosphate (R12434). Catalysed by lipoate---protein ligase: TU94_27195.
- (R)-Lipoate => Enzyme N6-(lipoyl)lysine. ATP + (R)-Lipoate + Lipoyl-carrier protein E2 <=> Enzyme N6-(lipoyl)lysine + AMP + Diphosphate (R12449, EC 6.3.1.20). Catalysed by lipoate---protein ligase: TU94_27195.

[Modules complete in this genome]
- Glycine cleavage system (M00621)
- Pyruvate oxidation, pyruvate => acetyl-CoA (M00307)
- Lipoic acid biosynthesis, plants and bacteria, octanoyl-ACP => dihydrolipoyl-E2/H (M00881)
